Complex: Predicted complex MYL9-TCEAL2-TMEM68
Organism: Homo sapiens
Complex Portal accession: CPX-24062

Components:
- MYL9 (Myosin regulatory light polypeptide 9, UniProt P24844)
- TMEM68 (DGAT1/2-independent enzyme synthesizing storage lipids, UniProt Q96MH6)
- TCEAL2 (Transcription elongation factor A protein-like 2, UniProt Q9H3H9)

hu.MAP: huMAP3_09482.1
Evidence: machine learning method evidence used in automatic assertion (ECO:0008004)